# Novobiocin biosynthesis - Paenalkalicoccus suaedae
KEGG pathway psua00401
Organism: Paenalkalicoccus suaedae (Prokaryotes > Bacteria > Bacilli > Paenalkalicoccus)
Genes are placed on KEGG's reference pathway by orthology. The organism may not use every step.
Class: Metabolism > Biosynthesis of other secondary metabolites

Reactions:
- L-Tyrosine <=> 3-(4-Hydroxyphenyl)pyruvate. L-Tyrosine + 2-Oxoglutarate <=> 3-(4-Hydroxyphenyl)pyruvate + L-Glutamate (R00734, EC 2.6.1.1, 2.6.1.9). Catalysed by aspartate aminotransferase: FLK61_30910; histidinol-phosphate aminotransferase: FLK61_30775.
- Prephenate => 3-(4-Hydroxyphenyl)pyruvate. Prephenate + NAD+ <=> 3-(4-Hydroxyphenyl)pyruvate + CO2 + NADH + H+ (R01728, EC 1.3.1.12). Catalysed by prephenate dehydrogenase: FLK61_30780.
